Pathway: Bacterial secretion system - Serratia entomophila
KEGG pathway senp03070
Organism: Serratia entomophila (Prokaryotes > Bacteria > Enterobacteria > Serratia)
Genes are placed on KEGG's reference pathway by orthology. The organism may not use every step.
Only part of this genome's gene assignments is listed here.
Class: Environmental Information Processing > Membrane transport

Gram-negative bacteria secrete a wide range of proteins whose functions include biogenesis of organelles, such as pilli and flagella, nutrient acquisition, virulence, and efflux of drugs and other toxins. Six distinct secretion systems have been shown to mediate protein export through the inner and outer membranes of Gram-negative bacteria. These pathways are highly conserved throughout the Gram-negative bacterial species. In Gram-positive bacteria, secreted proteins are commonly translocated across the single membrane by the Sec pathway or the two-arginine (Tat) pathway.

Genes:
* gspD (KHA73_05360): general secretion pathway protein D [K02453]
* gspE (KHA73_05365): general secretion pathway protein E [K02454; EC 7.4.2.8]
* gspF (KHA73_05370): general secretion pathway protein F [K02455]
* gspG (KHA73_05375): general secretion pathway protein G [K02456]
* gspI (KHA73_05385): general secretion pathway protein I [K02458]
* gspJ (KHA73_05390): general secretion pathway protein J [K02459]
* gspK (KHA73_05395): general secretion pathway protein K [K02460]
* gspS (KHA73_05415): general secretion pathway protein S [K02465]
* secA (KHA73_03395): preprotein translocase subunit SecA [K03070; EC 7.4.2.8]
* secB (KHA73_23615): preprotein translocase subunit SecB [K03071]
* secD (KHA73_05090): preprotein translocase subunit SecD [K03072]
* secE (KHA73_21950): preprotein translocase subunit SecE [K03073]
* secF (KHA73_05095): preprotein translocase subunit SecF [K03074]
* secG (KHA73_01860): preprotein translocase subunit SecG [K03075]
* secY (KHA73_01100): preprotein translocase subunit SecY [K03076]
* ffh (KHA73_03845): signal recognition particle subunit SRP54 [K03106; EC 3.6.5.4]
* ftsY (KHA73_22250): fused signal recognition particle receptor [K03110]
* tatA (KHA73_22100): sec-independent protein translocase protein TatA [K03116]
* tatB (KHA73_22095): sec-independent protein translocase protein TatB [K03117]
* tatC (KHA73_22090): sec-independent protein translocase protein TatC [K03118]
* yajC (KHA73_05085): preprotein translocase subunit YajC [K03210]
* yidC (KHA73_23060): YidC/Oxa1 family membrane protein insertase [K03217]
* tatA (KHA73_06155): sec-independent protein translocase protein TatE [K03425]
* tssM (KHA73_14740): type VI secretion system protein ImpL [K11891]
* vgrG (KHA73_14690): type VI secretion system secreted protein VgrG [K11904]
* vgrG (KHA73_14840): type VI secretion system secreted protein VgrG [K11904]
* tssJ (KHA73_14725): type VI secretion system protein VasD [K11906]
* tssH (KHA73_14830): type VI secretion system protein VasG [K11907]
* tolC (KHA73_20645): outer membrane channel protein TolC [K12340]
* secM (KHA73_03390): secretion monitor [K13301]
